A KEGG organism pathway
Organism: Rhodococcoides fascians D188 (Prokaryotes > Bacteria > Actinomycetota > Rhodococcoides)
The steps and any description are KEGG's general ones. This genome's genes are matched to them by orthology.

Reactions
* L-Glutamate => gamma-L-Glutamyl-L-cysteine. ATP + L-Glutamate + L-Cysteine <=> ADP + Orthophosphate + gamma-L-Glutamyl-L-cysteine (R00894, EC 6.3.2.2). Catalysed by glutamate---cysteine ligase: egtA (A3L23_00522); glutamate---cysteine ligase / carboxylate-amine ligase: ybdK (A3L23_00962), A3L23_02669.
* 5-Oxoproline => L-Glutamate. ATP + 5-Oxoproline + 2 H2O <=> ADP + Orthophosphate + L-Glutamate (R00251, EC 3.5.2.9). Catalysed by 5-oxoprolinase (ATP-hydrolysing) subunit A: A3L23_02541.
* Glutathione => Glutathione disulfide. Hydrogen peroxide + 2 Glutathione <=> Glutathione disulfide + 2 H2O (R00274, EC 1.11.1.9). Catalysed by glutathione peroxidase: gpx2 (A3L23_00805).
* Glutathione => Cys-Gly + L-Glutamate. Glutathione + H2O <=> Cys-Gly + L-Glutamate (R00494, EC 3.4.19.13). Catalysed by gamma-glutamyltranspeptidase / glutathione hydrolase: ggt (A3L23_01659).
* Cys-Gly => Glycine + L-Cysteine. Cys-Gly + H2O <=> L-Cysteine + Glycine (R00899, EC 3.4.11.1, 3.4.11.2). Catalysed by leucyl aminopeptidase: pepA (A3L23_03890); aminopeptidase N: pepN_2 (A3L23_02846), pepN_3 (A3L23_03699).
* Glutathione + L-Amino acid => (5-L-Glutamyl)-L-amino acid + Cys-Gly. Glutathione + L-Amino acid <=> Cys-Gly + (5-L-Glutamyl)-L-amino acid (R01262, EC 2.3.2.2). Catalysed by gamma-glutamyltranspeptidase / glutathione hydrolase: ggt.
* R-S-Glutathione => R-S-Cysteinylglycine + L-Glutamate. R-S-Glutathione + H2O <=> R-S-Cysteinylglycine + L-Glutamate (R03916, EC 2.3.2.2). Catalysed by gamma-glutamyltranspeptidase / glutathione hydrolase: ggt.
* R-S-Cysteinylglycine => S-Substituted L-cysteine + Glycine. R-S-Cysteinylglycine + H2O <=> S-Substituted L-cysteine + Glycine (R04951, EC 3.4.11.1, 3.4.11.2). Catalysed by leucyl aminopeptidase: pepA; aminopeptidase N: pepN_2, pepN_3.
* NADP+ => NADPH. Isocitrate + NADP+ <=> 2-Oxoglutarate + CO2 + NADPH + H+ (R00267, EC 1.1.1.42). Catalysed by isocitrate dehydrogenase: icd (A3L23_03351).
* NADP+ => NADPH. 6-Phospho-D-gluconate + NADP+ <=> D-Ribulose 5-phosphate + CO2 + NADPH + H+ (R01528, EC 1.1.1.44). Catalysed by 6-phosphogluconate dehydrogenase: gntZ (A3L23_01821), gndA (A3L23_04188).
* NADP+ => NADPH. beta-D-Glucose 6-phosphate + NADP+ <=> D-Glucono-1,5-lactone 6-phosphate + NADPH + H+ (R02736, EC 1.1.1.363, 1.1.1.49). Catalysed by glucose-6-phosphate 1-dehydrogenase: zwf (A3L23_02715), zwf2 (A3L23_04344), zwf1_2 (A3L23_04552).

Name of this pathway: Glutathione metabolism - Rhodococcoides fascians D188
KEGG pathway rfa00480
Class: Metabolism > Metabolism of other amino acids
